CMP-3-deoxy-D-manno-octulosonate biosynthesis

Organism: Citrullus lanatus subsp. vulgaris cv. Charleston Gray
Source: WatermelonCyc enzyme list, placed on PMN pathways by enzyme name (computationally predicted pathway/genome database)

Reaction steps:
1. D-ribulose 5-phosphate => aldehydo-D-arabinose 5-phosphate (EC 5.3.1.13; DARAB5PISOM-RXN)
   enzyme: D-arabinose 5-phosphate isomerase, encoded by CLCG07G001120
2. aldehydo-D-arabinose 5-phosphate <=> D-arabinofuranose 5-phosphate (RXN-16804; spontaneous)
3. D-arabinofuranose 5-phosphate + H2O + phosphoenolpyruvate => 3-deoxy-D-manno-octulosonate 8-phosphate + phosphate (EC 2.5.1.55; KDO-8PSYNTH-RXN)
   enzyme: 3-deoxy-D-manno-octulosonate 8-phosphate synthase, encoded by CLCG03G001640
4. 3-deoxy-D-manno-octulosonate 8-phosphate + H2O => 3-deoxy-α-D-manno-2-octulosonate + phosphate (EC 3.1.3.45; KDO-8PPHOSPHAT-RXN)
   no enzyme is linked to this step in the database
5. 3-deoxy-α-D-manno-2-octulosonate + CTP => CMP-3-deoxy-β-D-manno-octulosonate + diphosphate (EC 2.7.7.38; CPM-KDOSYNTH-RXN)
   enzyme: 3-deoxy-manno-octulosonate cytidylyltransferase, encoded by CLCG10G006920

Genes (3): CLCG07G001120, CLCG03G001640, CLCG10G006920

Identifier: PWY-1269
Synonyms: CMP-Kdo biosynthesis I
Pathway class: CMP-3-deoxy-D-manno-octulosonate Biosynthesis
Linked pathways: CMP-3-deoxy-β-D-manno-octulosonate -> Kdo transfer to lipid IVA I
Evidence in the reference record: experimental

Summary (from the reference record of this pathway):
This pathway is almost identical to CMP-KDO biosynthesis II (from D-arabinose 5-phosphate), were it not for the first step (D-arabinose 5-phosphate ← D-ribulose 5-phosphate) which has not been shown to exist in plants yet. The existence of a potential arabinose 5-phosphate isomerase has however been postulated, and a gene sharing sequence homology with the E. coli gene (kdsD) encoding this enzyme has been brought forward [PMID 15070398].
